Organism: Geodermatophilus sabuli. Proteins placed by automatic annotation (unreviewed entries).

Sub-pathway: XMP from IMP
Step 1 of 1: IMP dehydrogenase (EC 1.1.1.205). Genes: guaB (SAMN06893097_102429, A0A285E9L9), guaB (GCU56_09415, A0A7K3VZL7)
  IMP + NAD(+) + H2O = XMP + NADH + H(+) [RHEA:11708]

Pathway: XMP biosynthesis via de novo pathway (purine metabolism) in Geodermatophilus sabuli.
